Hexose metabolism in Pseudomonas syringae pv. coryli

Class: Carbohydrate metabolism. Proteins placed by automatic annotation (unreviewed entries).

Member: aldose 1-epimerase (EC 5.1.3.3). Genes: ALO75_03173 (A0A0P9NFB7)
  alpha-D-glucose = beta-D-glucose [RHEA:10264]
